Blastomonas sp. RAC04

Carbohydrate-active enzymes of this genome, by CAZy family (locus or protein name [GenBank protein]).
Taxonomy ID: 1842535
Lineage: cellular organisms; Bacteria; Pseudomonadati; Pseudomonadota; Alphaproteobacteria; Sphingomonadales; Blastomonadaceae; Blastomonas; unclassified Blastomonas
Glycoside Hydrolases (GH) in 32 proteins; GlycosylTransferases (GT) in 25 proteins; Polysaccharide Lyases (PL) in 1 proteins; Carbohydrate Esterases (CE) in 2 proteins; Carbohydrate-Binding Modules (CBM) in 4 proteins

GH3
  BSY18_2114 [AOF99971.1]
  BSY18_1348 [AOG00132.1]
  BSY18_3958 [AOF98648.1]
GH5
  BSY18_469 [AOF99486.1]
GH10
  BSY18_1715 [AOF99100.1]
GH13
  BSY18_3674 [AOG01149.1]
  BSY18_3673 [AOG00086.1]
GH15
  BSY18_2962 [AOF99738.1]
GH23
  BSY18_970 [AOF99667.1]
  BSY18_2593 [AOG02477.1]
  BSY18_1438 [AOF98938.1]
  BSY18_4007 [AOF98766.1]
  BSY18_3776 [AOG02746.1]
GH25
  BSY18_2224 [AOG01219.1]
GH28
  BSY18_1703 [AOG01170.1]
GH31
  BSY18_3692 [AOG00364.1]
GH35
  BSY18_1351 [AOG00739.1]
GH36
  BSY18_2894 [AOG01706.1]
GH42
  BSY18_2890 [AOG01273.1]
GH43
  BSY18_1357 [AOF99137.1]
GH43+CBM91
  BSY18_1714 [AOG02108.1]
  BSY18_1341 [AOF99177.1]
  BSY18_3307 [AOG00434.1]
GH67
  BSY18_1347 [AOG02253.1]
GH68
  BSY18_2543 [AOG01723.1]
  BSY18_3408 [AOG01269.1]
GH97
  BSY18_3672 [AOG01952.1]
GH102
  BSY18_2186 [AOG00178.1]
GH103
  BSY18_1061 [AOG00650.1]
GH130
  BSY18_2886 [AOG00709.1]
GH171
  BSY18_559 [AOG01685.1]
GHnc
  BSY18_2900 [AOF99151.1]
GT2
  BSY18_940 [AOG02125.1]
  BSY18_1726 [AOG02440.1]
  BSY18_3071 [AOF99560.1]
  BSY18_1539 [AOG01173.1]
  BSY18_2827 [AOG01751.1]
GT4
  BSY18_1987 [AOG01280.1]
  BSY18_2621 [AOG00443.1]
  BSY18_2899 (GlF) [AOF99091.1]
  BSY18_1725 [AOG00863.1]
  BSY18_2885 [AOG01985.1]
  BSY18_910 [AOG02517.1]
  BSY18_3138 [AOF99023.1]
  BSY18_1945 [AOG01256.1]
  BSY18_1793 [AOG00629.1]
  BSY18_1837 [AOG01522.1]
GT20
  BSY18_2961 [AOG00579.1]
GT26
  BSY18_3070 (fragment) [AOG01341.1]
GT28
  BSY18_2148 (MurG) [AOF99356.1]
GT51
  BSY18_3243 (MtgA) [AOF99974.1]
  BSY18_3040 [AOG00587.1]
  BSY18_124 [AOF99878.1]
  BSY18_1451 [AOF99169.1]
GT119
  BSY18_1235 (MrdB) [AOG02312.1]
  BSY18_2149 [AOG02400.1]
GT121
  BSY18_912 [AOG00828.1]
PL1
  BSY18_3304 [AOG00161.1]
CE4
  BSY18_3082 [AOF99756.1]
CE20
  BSY18_1702 [AOG01692.1]
CBM50+CBM50
  BSY18_447 [AOG01050.1]